Cysteine Metabolism in Lactobacillus collinoides DSM 20515 JCM 1123
Subsystem of EMBL GEMs Lactobacillus collinoides DSM 20515 JCM 1123, a genome-scale metabolic model of Lactobacillus collinoides DSM 20515 JCM 1123. It holds 10 reactions and 11 genes.
The model file names no subsystems; reactions are grouped by the subsystem or pathway that their identifiers have in BiGG, VMH, KEGG or MetaCyc, so a group may be only a fragment of its pathway.

reaction | equation | compartment | EC | gene rule | PMID
Alanyl aminopeptidase (cys-gly) | Cys-Gly + H2O → L-Cysteine + Glycine | cytosol | 3.4.13.18 | WP_054760736.1 or WP_056997038.1 | -
Cysteine synthase  Thiosulfate | O-Acetyl-L-serine + Reduced thioredoxin + Thiosulfate ⇌ Acetate + L-Cysteine + H+ + Sulfite + Oxidized thioredoxin | cytosol | 2.5.1.47, 2.5.1.49, 4.2.99.8 | - | -
Cysteine Desulfhydrase | L-Cysteine + H2O → Hydrogen sulfide + Ammonium + Pyruvate | cytosol | 4.4.1.8 | WP_054760956.1 or WP_054760988.1 | -
Cysteine synthase | O-Acetyl-L-serine + Hydrogen sulfide → Acetate + L-Cysteine + H+ | cytosol | 2.5.1.65 | WP_056996350.1 or WP_056996568.1 | -
Sulfate adenyltransferase | ATP + GTP + H2O + Sulfate → Adenosine 5'-phosphosulfate + GDP + Phosphate + Diphosphate | cytosol | 2.7.7.4 | WP_056997328.1 | -
Adenylyl-sulfate kinase | Adenosine 5'-phosphosulfate + ATP → ADP + H+ + 3'-Phosphoadenylyl sulfate | cytosol | 2.7.1.25 | WP_054762722.1 | -
Phosphoadenylyl-sulfate reductase (thioredoxin) | 3'-Phosphoadenylyl sulfate + Reduced thioredoxin → 2 H+ + Adenosine 3',5'-bisphosphate + Sulfite + Oxidized thioredoxin | cytosol | 1.8.4.8 | WP_056995874.1 | -
3',5'-bisphosphate nucleotidase | H2O + Adenosine 3',5'-bisphosphate → AMP + Phosphate | cytosol | 3.1.3.7 | - | -
Serine O-acetyltransferase | Acetyl-CoA + L-Serine ⇌ O-Acetyl-L-serine + CoA | cytosol | 2.3.1.30 | WP_054760954.1 | -
O-acetyl-L-serine sulfhydrylase | O-Acetyl-L-serine + Thiosulfate → Acetate + S-Sulfo-L-cysteine | cytosol | 2.5.1.47 | WP_056995990.1 | -